Organism: Arabidopsis thaliana
Source: MapMan bin assignment (MapMan store resource 532)

Genes assigned to this bin (1):
- FK (Ergosterol biosynthesis ERG4/ERG24 family)

MapMan bin: Lipid metabolism > phytosterol metabolism > plant sterol pathway > sterol delta14 reductase
Identifier: 5.5.1.3
Parent bin: Lipid metabolism > phytosterol metabolism > plant sterol pathway
